Pathway: Retinol metabolism - Ochotona princeps (American pika)
KEGG pathway opi00830
Organism: Ochotona princeps (American pika) (Eukaryotes > Animals > Mammals > Lagomorpha)
The steps and any description are KEGG's general ones. This genome's genes are matched to them by orthology.
Class: Metabolism > Metabolism of cofactors and vitamins

Reactions:
- beta-Carotene => Retinal. beta-Carotene + Oxygen <=> 2 Retinal (R00032, EC 1.13.11.63). Catalysed by beta-carotene 15,15'-dioxygenase: BCO1 (101525901).
- Retinal => Retinoate. Retinal + NAD+ + H2O <=> Retinoate + NADH + H+ (R02123, EC 1.2.1.36). Catalysed by retinal dehydrogenase: ALDH1A1 (101530793), ALDH1A2 (101531551), ALDH1A3 (101532963).
- Retinoate => all-trans-Retinoyl-beta-glucuronide. Retinoate + UDP-glucuronate <=> all-trans-Retinoyl-beta-glucuronide + UDP (R02902, EC 2.4.1.17). Catalysed by glucuronosyltransferase: 101518979, 101519225, 101521271, 101521755, 101525627, 101526359, 101526841, 101527092, 101527508, 101527754, 101528265, 101528508, 101528743, 101533137, 118759004, 118759009.
- Retinoate => all-trans-18-Hydroxyretinoic acid. Retinoate + [Reduced NADPH---hemoprotein reductase] + Oxygen <=> all-trans-18-Hydroxyretinoic acid + [Oxidized NADPH---hemoprotein reductase] + H2O (R08390, EC 1.14.14.1, 1.14.14.-). Catalysed by cytochrome P450 family 1 subfamily A1: 101533768; cytochrome P450 family 2 subfamily A: 101534346; cytochrome P450 family 2 subfamily B: 101530662; cytochrome P450 family 2 subfamily C: 101519662, 101519910, 101520157, 101520641, 101524854, 101525811, 101526220, 101526786, 101527195, 101527783, 101528381, 101528927, 101529516, 101529922; cytochrome P450 family 3 subfamily A: 101519834, 101521480, 101531312, 101532260; long-chain fatty acid omega-monooxygenase: 101530008, 101530261; cytochrome P450 family 26 subfamily A: 101516255; cytochrome P450 family 26 subfamily B: 101525657; cytochrome P450 family 26 subfamily C: 101516011; cytochrome P450 family 2 subfamily C18: 101524463, 101530346.
- Retinoate => all-trans-5,6-Epoxyretinoic acid. Retinoate + NADPH + H+ + Oxygen <=> all-trans-5,6-Epoxyretinoic acid + NADP+ + H2O (R08391, EC 1.14.14.1). Catalysed by cytochrome P450 family 2 subfamily A: 101534346; cytochrome P450 family 2 subfamily B: 101530662; cytochrome P450 family 2 subfamily S1: 101530414; cytochrome P450 family 3 subfamily A: 101519834, 101521480, 101531312, 101532260.
- Retinoate => all-trans-4-Hydroxyretinoic acid. Retinoate + [Reduced NADPH---hemoprotein reductase] + Oxygen <=> all-trans-4-Hydroxyretinoic acid + [Oxidized NADPH---hemoprotein reductase] + H2O (R08392, EC 1.14.14.1, 1.14.14.-). Catalysed by cytochrome P450 family 1 subfamily A1: 101533768; cytochrome P450 family 2 subfamily A: 101534346; cytochrome P450 family 2 subfamily B: 101530662; cytochrome P450 family 2 subfamily C: 101519662, 101519910, 101520157, 101520641, 101524854, 101525811, 101526220, 101526786, 101527195, 101527783, 101528381, 101528927, 101529516, 101529922; cytochrome P450 family 2 subfamily S1: 101530414; cytochrome P450 family 2 subfamily W1: 101527683; cytochrome P450 family 3 subfamily A: 101519834, 101521480, 101531312, 101532260; cytochrome P450 family 26 subfamily A: 101516255; cytochrome P450 family 26 subfamily B: 101525657; cytochrome P450 family 26 subfamily C: 101516011; cytochrome P450 family 2 subfamily C18: 101524463, 101530346.
- Retinal => Retinoate. Retinal + Oxygen + H2O <=> Retinoate + Hydrogen peroxide (R02125, EC 1.2.3.1). Catalysed by aldehyde oxidase: 101522091, 101522599, 101522842, AOX1 (101522997).
- 11-cis-Retinal <=> 11-cis-Retinol. 11-cis-Retinol + NAD+ <=> 11-cis-Retinal + NADH + H+ (R03048, EC 1.1.1.315, 1.1.1.-). Catalysed by 11-cis-retinol dehydrogenase / 3alpha-hydroxysteroid dehydrogenase: RDH5 (101534881); retinol dehydrogenase 10: RDH10 (101516027).
- 11-cis-Retinol => 11-cis-Retinyl palmitate. Palmitoyl-CoA + 11-cis-Retinol <=> CoA + 11-cis-Retinyl palmitate (R08381, EC 2.3.1.76). Catalysed by diacylglycerol O-acyltransferase 1: DGAT1 (101525494).
- 11-cis-Retinol => 11-cis-Retinyl palmitate. Palmitoylphosphatidylcholine + 11-cis-Retinol <=> 11-cis-Retinyl palmitate + 2-Acyl-sn-glycero-3-phosphocholine (R08389, EC 2.3.1.135). Catalysed by phosphatidylcholine-retinol O-acyltransferase: LRAT (101527023).
- 11-cis-Retinal <=> 11-cis-Retinol. 11-cis-Retinol + NADP+ <=> 11-cis-Retinal + NADPH + H+ (R08380, EC 1.1.1.-). Catalysed by retinol dehydrogenase 10: RDH10; retinol dehydrogenase 11: RDH11 (101520987).
- 9-cis-Retinol <=> 9-cis-Retinal. 9-cis-Retinol + NAD+ <=> 9-cis-Retinal + NADH + H+ (R08382, EC 1.1.1.315). Catalysed by 11-cis-retinol dehydrogenase / 3alpha-hydroxysteroid dehydrogenase: RDH5.
- 9-cis-Retinal => 9-cis-Retinoic acid. 9-cis-Retinal + Oxygen + H2O <=> 9-cis-Retinoic acid + Hydrogen peroxide (R08384, EC 1.2.3.1). Catalysed by aldehyde oxidase: 101522091, 101522599, 101522842, AOX1.
- 9-cis-Retinal => 9-cis-Retinoic acid. 9-cis-Retinal + NAD+ + H2O <=> 9-cis-Retinoic acid + NADH + H+ (R08385, EC 1.2.1.36). Catalysed by retinal dehydrogenase: ALDH1A1, ALDH1A2, ALDH1A3.
- 9-cis-Retinol <=> 9-cis-Retinal. 9-cis-Retinol + NADP+ <=> 9-cis-Retinal + NADPH + H+ (R08383, EC 1.1.1.-). Catalysed by dehydrogenase/reductase SDR family member 4: 101522868; retinol dehydrogenase 11: RDH11; retinol dehydrogenase 12: RDH12 (101520742).
- Retinol <=> Retinal. Retinol + NAD+ <=> Retinal + NADH + H+ (R02124, EC 1.1.1.1, 1.1.1.105). Catalysed by retinol dehydrogenase / 3alpha-hydroxysteroid dehydrogenase: DHRS9 (101536053); alcohol dehydrogenase 4: 101516927; dehydrogenase/reductase SDR family member 7C: DHRS7C (101519956).
- Retinol => Retinyl ester. Acyl-CoA + Retinol <=> CoA + Retinyl ester (R02366, EC 2.3.1.76). Catalysed by diacylglycerol O-acyltransferase 1: DGAT1; diacylglycerol O-acyltransferase 2-like protein 4: AWAT2 (101533444).
- Retinol <=> Retinyl palmitate. Palmitoyl-CoA + Retinol <=> CoA + Retinyl palmitate (R02367, EC 2.3.1.76). Catalysed by diacylglycerol O-acyltransferase 1: DGAT1; diacylglycerol O-acyltransferase 2-like protein 4: AWAT2.
- Retinol => all-trans-13,14-Dihydroretinol. all-trans-13,14-Dihydroretinol + Acceptor <=> Retinol + Reduced acceptor (R07163, EC 1.3.99.23). Catalysed by all-trans-retinol 13,14-reductase: RETSAT (101522890).
- Retinol <=> Retinal. Retinol + NADP+ <=> Retinal + NADPH + H+ (R08379, EC 1.1.1.300, 1.1.1.-). Catalysed by short-chain dehydrogenase/reductase 3: DHRS3 (101527011); dehydrogenase/reductase SDR family member 4: 101522868; retinol dehydrogenase 8: RDH8 (101519889); retinol dehydrogenase 10: RDH10; retinol dehydrogenase 11: RDH11; retinol dehydrogenase 12: RDH12; retinol dehydrogenase 13: RDH13 (101534173).
- Retinol => Retinyl ester. Phosphatidylcholine + Retinol <=> 2-Acyl-sn-glycero-3-phosphocholine + Retinyl ester (R08387, EC 2.3.1.135). Catalysed by phosphatidylcholine-retinol O-acyltransferase: LRAT.
- Retinyl ester => 11-cis-Retinol. Retinyl ester + H2O <=> 11-cis-Retinol + Fatty acid (R08388, EC 3.1.1.64). Catalysed by retinoid isomerohydrolase / lutein isomerase: RPE65 (101520754).
- Retinol => all-trans-3,4-Didehydroretinol. Retinol + 2 Reduced adrenal ferredoxin + 2 H+ + Oxygen <=> all-trans-3,4-Didehydroretinol + 2 Oxidized adrenal ferredoxin + 2 H2O (R11952, EC 1.14.19.53). Catalysed by all-trans-retinol 3,4-desaturase: 101519867.
